Organism: Elaeis guineensis
Source: MapMan bin assignment (PLAZA 5.0)

Genes assigned to this bin (7):
p5.00_sc00004_p0022 p5.00_sc00014_p0256 p5.00_sc00017_p0044 p5.00_sc00080_p0103 p5.00_sc00165_p0001 p5.00_sc00196_p0011 p5.00_sc00274_p0003

MapMan bin: Vesicle trafficking > post-Golgi trafficking > vesicle tethering > RAB-GTPase activities > F-class RAB GTPase
Identifier: 22.3.4.1.6
Parent bin: Vesicle trafficking > post-Golgi trafficking > vesicle tethering > RAB-GTPase activities
